# Protein homeostasis > ubiquitin-proteasome system > ubiquitin-fold protein conjugation > ubiquitin conjugation (ubiquitylation) > ubiquitin-ligase E3 activities > U-Box E3 ligase activities > group-III ligase

Organism: Oryza sativa Kitaake
Source: MapMan bin assignment (PLAZA 5.0)

Genes assigned to this bin (14):
OsKitaake01g411000, OsKitaake02g198600, OsKitaake02g202400, OsKitaake02g293400, OsKitaake02g326700, OsKitaake03g100300, OsKitaake03g105600, OsKitaake04g123600, OsKitaake04g124500, OsKitaake04g242400, OsKitaake04g316900, OsKitaake06g100500, OsKitaake10g010500, OsKitaake12g045600

Identifier: 19.2.2.1.4.2.2
Parent bin: Protein homeostasis > ubiquitin-proteasome system > ubiquitin-fold protein conjugation > ubiquitin conjugation (ubiquitylation) > ubiquitin-ligase E3 activities > U-Box E3 ligase activities
